Organism: Cellulomonas biazotea. Proteins placed by automatic annotation (unreviewed entries).

Sub-pathway: 2-hydroxy-3-oxobutyl phosphate from D-ribulose 5-phosphate
Step 1 of 1: 3,4-dihydroxy-2-butanone-4-phosphate synthase (EC 4.1.99.12); GTP cyclohydrolase II (EC 3.5.4.25). Genes: ribB (CBZ_15010, A0A402DQQ3)
  D-ribulose 5-phosphate = (2S)-2-hydroxy-3-oxobutyl phosphate + formate + H(+) [RHEA:18457]
  GTP + 4 H2O = 2,5-diamino-6-hydroxy-4-(5-phosphoribosylamino)-pyrimidine + formate + 2 phosphate + 3 H(+) [RHEA:23704]

Sub-pathway: 5-amino-6-(D-ribitylamino)uracil from GTP
Step 2 of 4: diaminohydroxyphosphoribosylaminopyrimidine deaminase (EC 3.5.4.26); 5-amino-6-(5-phosphoribosylamino)uracil reductase (EC 1.1.1.193). Genes: CBZ_14990 (A0A402DQN6)
  2,5-diamino-6-hydroxy-4-(5-phosphoribosylamino)-pyrimidine + H2O + H(+) = 5-amino-6-(5-phospho-D-ribosylamino)uracil + NH4(+) [RHEA:21868]
  5-amino-6-(5-phospho-D-ribitylamino)uracil + NADP(+) = 5-amino-6-(5-phospho-D-ribosylamino)uracil + NADPH + H(+) [RHEA:17845]

Sub-pathway: riboflavin from 2-hydroxy-3-oxobutyl phosphate and 5-amino-6-(D-ribitylamino)uracil
Step 1 of 2: 6,7-dimethyl-8-ribityllumazine synthase (EC 2.5.1.78). Genes: ribH (CBZ_15020, A0A402DQS1)
  (2S)-2-hydroxy-3-oxobutyl phosphate + 5-amino-6-(D-ribitylamino)uracil = 6,7-dimethyl-8-(1-D-ribityl)lumazine + phosphate + 2 H2O + H(+) [RHEA:26152]

Pathway: riboflavin biosynthesis (cofactor biosynthesis) in Cellulomonas biazotea.
